(R)-mevalonate degradation in Achromobacter aloeverae

Class: Metabolic intermediate metabolism. Proteins placed by automatic annotation (unreviewed entries).

Sub-pathway: (S)-3-hydroxy-3-methylglutaryl-CoA from (R)-mevalonate
Step 1 of 1: hydroxymethylglutaryl-CoA reductase (EC 1.1.1.88). Genes: C7R54_06305 (A0A4Q1HSV7)
  (R)-mevalonate + 2 NAD(+) + CoA = (3S)-3-hydroxy-3-methylglutaryl-CoA + 2 NADH + 2 H(+) [RHEA:14833]
